Pathway: Lipoic acid metabolism - Ensifer adhaerens OV14
KEGG pathway ead00785
Organism: Ensifer adhaerens OV14 (Prokaryotes > Bacteria > Alphaproteobacteria > Ensifer)
Derived from the reference map by orthology, which does not show that the pathway is active here.
Class: Metabolism > Metabolism of cofactors and vitamins

Pyruvate oxidation, pyruvate => acetyl-CoA (module M00307, complete in this genome)
(1) Pyruvate + Thiamin diphosphate => 2-(alpha-Hydroxyethyl)thiamine diphosphate. Pyruvate + Thiamin diphosphate <=> 2-(alpha-Hydroxyethyl)thiamine diphosphate + CO2 (R00014, EC 1.2.4.1). Catalysed by pyruvate dehydrogenase E1 component subunit alpha: pdhA2 (OV14_2518); pyruvate dehydrogenase E1 component subunit beta: pdhB3 (OV14_2519).
(2) 2-(alpha-Hydroxyethyl)thiamine diphosphate + Enzyme N6-(lipoyl)lysine <=> [Dihydrolipoyllysine-residue acetyltransferase] S-acetyldihydrolipoyllysine + Thiamin diphosphate (R03270, EC 1.2.4.1). Catalysed by pyruvate dehydrogenase E1 component subunit alpha: pdhA2; pyruvate dehydrogenase E1 component subunit beta: pdhB3.
(3) [Dihydrolipoyllysine-residue acetyltransferase] S-acetyldihydrolipoyllysine => Acetyl-CoA + Enzyme N6-(dihydrolipoyl)lysine. Acetyl-CoA + Enzyme N6-(dihydrolipoyl)lysine <=> CoA + [Dihydrolipoyllysine-residue acetyltransferase] S-acetyldihydrolipoyllysine (R02569, EC 2.3.1.12). Catalysed by pyruvate dehydrogenase E2 component (dihydrolipoyllysine-residue acetyltransferase): OV14_2520.
  Alternative to steps 1-3: Pyruvate => Acetyl-CoA. Pyruvate + CoA + NAD+ <=> Acetyl-CoA + CO2 + NADH + H+ (R00209, EC 1.2.1.104). Catalysed by pyruvate dehydrogenase E1 component subunit alpha: pdhA2; pyruvate dehydrogenase E1 component subunit beta: pdhB3; dihydrolipoyl dehydrogenase: lpdA1 (OV14_0614), lpdA2 (OV14_0461), OV14_2523; pyruvate dehydrogenase E2 component (dihydrolipoyllysine-residue acetyltransferase): OV14_2520.
(4) Enzyme N6-(dihydrolipoyl)lysine <=> Enzyme N6-(lipoyl)lysine. Enzyme N6-(dihydrolipoyl)lysine + NAD+ <=> Enzyme N6-(lipoyl)lysine + NADH + H+ (R07618, EC 1.8.1.4). Catalysed by dihydrolipoyl dehydrogenase: lpdA1, lpdA2, OV14_2523.

Lipoic acid biosynthesis, plants and bacteria, octanoyl-ACP => dihydrolipoyl-E2/H (module M00881, complete in this genome)
(1) Octanoyl-[acp] => [Lipoyl-carrier protein E2]-N6-octanoyl-L-lysine. Octanoyl-[acp] + Lipoyl-carrier protein E2 <=> [Lipoyl-carrier protein E2]-N6-octanoyl-L-lysine + Acyl-carrier protein (R12427, EC 2.3.1.181). Catalysed by lipoyl(octanoyl) transferase: lipB (OV14_2453).
(2) [Lipoyl-carrier protein E2]-N6-octanoyl-L-lysine => Enzyme N6-(dihydrolipoyl)lysine. [Lipoyl-carrier protein E2]-N6-octanoyl-L-lysine + [Fe-S] cluster scaffold protein carrying a [4Fe-4S]2+ cluster + 2 S-Adenosyl-L-methionine + 2 Reduced [2Fe-2S] ferredoxin + 8 H+ <=> Enzyme N6-(dihydrolipoyl)lysine + [Fe-S] cluster scaffold protein + 2 Hydrogen sulfide + 4 Fe2+ + 2 L-Methionine + 2 5'-Deoxyadenosine + 2 Oxidized [2Fe-2S] ferredoxin (R12423, EC 2.8.1.8). Catalysed by lipoyl synthase: lipA1 (OV14_2525).
(3) From the substrate of step 1: Octanoyl-[acp] => [Glycine cleavage system H]-N6-octanoyl-L-lysine. Octanoyl-[acp] + Glycine cleavage system H <=> [Glycine cleavage system H]-N6-octanoyl-L-lysine + Acyl-carrier protein (R12428, EC 2.3.1.181). Catalysed by lipoyl(octanoyl) transferase: lipB.
(4) [Glycine cleavage system H]-N6-octanoyl-L-lysine => Dihydrolipoylprotein. [Glycine cleavage system H]-N6-octanoyl-L-lysine + [Fe-S] cluster scaffold protein carrying a [4Fe-4S]2+ cluster + 2 S-Adenosyl-L-methionine + 2 Reduced [2Fe-2S] ferredoxin + 8 H+ <=> Dihydrolipoylprotein + [Fe-S] cluster scaffold protein + 2 Hydrogen sulfide + 4 Fe2+ + 2 L-Methionine + 2 5'-Deoxyadenosine + 2 Oxidized [2Fe-2S] ferredoxin (R12424, EC 2.8.1.8). Catalysed by lipoyl synthase: lipA1.

Glycine cleavage system (module M00621, complete in this genome)
(1) Glycine + Lipoylprotein <=> [Protein]-S8-aminomethyldihydrolipoyllysine + CO2 (R03425, EC 1.4.4.2). Catalysed by glycine cleavage system P protein (glycine dehydrogenase): gcvP (OV14_2905).
(2) [Protein]-S8-aminomethyldihydrolipoyllysine + Tetrahydrofolate <=> Dihydrolipoylprotein + 5,10-Methylenetetrahydrofolate + Ammonia (R04125, EC 2.1.2.10). Catalysed by glycine cleavage system T protein (aminomethyltransferase): gcvT (OV14_2903).
(3) Dihydrolipoylprotein <=> Lipoylprotein. Dihydrolipoylprotein + NAD+ <=> Lipoylprotein + NADH + H+ (R03815, EC 1.8.1.4). Catalysed by dihydrolipoyl dehydrogenase: lpdA1, lpdA2, OV14_2523.
(4) From the substrate of step 2: Glycine + Tetrahydrofolate => Ammonia + 5,10-Methylenetetrahydrofolate. Glycine + Tetrahydrofolate + NAD+ <=> 5,10-Methylenetetrahydrofolate + Ammonia + CO2 + NADH + H+ (R01221, EC 1.4.1.27). Catalysed by glycine cleavage system P protein (glycine dehydrogenase): gcvP; dihydrolipoyl dehydrogenase: lpdA1, lpdA2, OV14_2523; glycine cleavage system T protein (aminomethyltransferase): gcvT; glycine cleavage system H protein: gcvH (OV14_2904).

Further reactions
  Links Enzyme N6-(dihydrolipoyl)lysine + 2-Methylpropanoyl-CoA and [Dihydrolipoyllysine-residue (2-methylpropanoyl)transferase] S-(2-methylpropanoyl)dihydrolipoyllysine. 2-Methylpropanoyl-CoA + Enzyme N6-(dihydrolipoyl)lysine <=> CoA + [Dihydrolipoyllysine-residue (2-methylpropanoyl)transferase] S-(2-methylpropanoyl)dihydrolipoyllysine (R02662, EC 2.3.1.168). Catalysed by 2-oxoisovalerate dehydrogenase E2 component (dihydrolipoyl transacylase): bkdB (OV14_0460).
  Links Enzyme N6-(dihydrolipoyl)lysine + (S)-2-Methylbutanoyl-CoA and [Dihydrolipoyllysine-residue (2-methylpropanoyl)transferase] S-(2-methylbutanoyl)dihydrolipoyllysine. (S)-2-Methylbutanoyl-CoA + Enzyme N6-(dihydrolipoyl)lysine <=> CoA + [Dihydrolipoyllysine-residue (2-methylpropanoyl)transferase] S-(2-methylbutanoyl)dihydrolipoyllysine (R03174, EC 2.3.1.168). Catalysed by 2-oxoisovalerate dehydrogenase E2 component (dihydrolipoyl transacylase): bkdB.
  Links Enzyme N6-(dihydrolipoyl)lysine + 3-Methylbutanoyl-CoA and [Dihydrolipoyllysine-residue (2-methylpropanoyl)transferase] S-(3-methylbutanoyl)dihydrolipoyllysine. 3-Methylbutanoyl-CoA + Enzyme N6-(dihydrolipoyl)lysine <=> CoA + [Dihydrolipoyllysine-residue (2-methylpropanoyl)transferase] S-(3-methylbutanoyl)dihydrolipoyllysine (R04097, EC 2.3.1.168). Catalysed by 2-oxoisovalerate dehydrogenase E2 component (dihydrolipoyl transacylase): bkdB.
  2-Oxoglutarate + Thiamin diphosphate => 3-Carboxy-1-hydroxypropyl-ThPP. 2-Oxoglutarate + Thiamin diphosphate <=> 3-Carboxy-1-hydroxypropyl-ThPP + CO2 (R00621, EC 1.2.4.2). Catalysed by 2-oxoglutarate dehydrogenase E1 component: sucA (OV14_0621).
  3-Carboxy-1-hydroxypropyl-ThPP + Enzyme N6-(lipoyl)lysine <=> [Dihydrolipoyllysine-residue succinyltransferase] S-succinyldihydrolipoyllysine + Thiamin diphosphate (R03316, EC 1.2.4.2). Catalysed by 2-oxoglutarate dehydrogenase E1 component: sucA.
  Links Thiamin diphosphate + 3-Methyl-2-oxobutanoic acid and 2-Methyl-1-hydroxypropyl-ThPP. 3-Methyl-2-oxobutanoic acid + Thiamin diphosphate <=> 2-Methyl-1-hydroxypropyl-ThPP + CO2 (R07599, EC 1.2.4.4). Catalysed by 2-oxoisovalerate dehydrogenase E1 component subunit alpha: bkdA1 (OV14_0458); 2-oxoisovalerate dehydrogenase E1 component subunit beta: bkdA2 (OV14_0459).
  Links 2-Methyl-1-hydroxypropyl-ThPP + Enzyme N6-(lipoyl)lysine and Thiamin diphosphate + [Dihydrolipoyllysine-residue (2-methylpropanoyl)transferase] S-(2-methylpropanoyl)dihydrolipoyllysine. 2-Methyl-1-hydroxypropyl-ThPP + Enzyme N6-(lipoyl)lysine <=> [Dihydrolipoyllysine-residue (2-methylpropanoyl)transferase] S-(2-methylpropanoyl)dihydrolipoyllysine + Thiamin diphosphate (R07600, EC 1.2.4.4). Catalysed by 2-oxoisovalerate dehydrogenase E1 component subunit alpha: bkdA1; 2-oxoisovalerate dehydrogenase E1 component subunit beta: bkdA2.
  Links Thiamin diphosphate + 4-Methyl-2-oxopentanoate and 3-Methyl-1-hydroxybutyl-ThPP. 4-Methyl-2-oxopentanoate + Thiamin diphosphate <=> 3-Methyl-1-hydroxybutyl-ThPP + CO2 (R07601, EC 1.2.4.4). Catalysed by 2-oxoisovalerate dehydrogenase E1 component subunit alpha: bkdA1; 2-oxoisovalerate dehydrogenase E1 component subunit beta: bkdA2.
  Links 3-Methyl-1-hydroxybutyl-ThPP + Enzyme N6-(lipoyl)lysine and Thiamin diphosphate + [Dihydrolipoyllysine-residue (2-methylpropanoyl)transferase] S-(3-methylbutanoyl)dihydrolipoyllysine. 3-Methyl-1-hydroxybutyl-ThPP + Enzyme N6-(lipoyl)lysine <=> [Dihydrolipoyllysine-residue (2-methylpropanoyl)transferase] S-(3-methylbutanoyl)dihydrolipoyllysine + Thiamin diphosphate (R07602, EC 1.2.4.4). Catalysed by 2-oxoisovalerate dehydrogenase E1 component subunit alpha: bkdA1; 2-oxoisovalerate dehydrogenase E1 component subunit beta: bkdA2.
  Links Thiamin diphosphate + (S)-3-Methyl-2-oxopentanoic acid and 2-Methyl-1-hydroxybutyl-ThPP. (S)-3-Methyl-2-oxopentanoic acid + Thiamin diphosphate <=> 2-Methyl-1-hydroxybutyl-ThPP + CO2 (R07603, EC 1.2.4.4). Catalysed by 2-oxoisovalerate dehydrogenase E1 component subunit alpha: bkdA1; 2-oxoisovalerate dehydrogenase E1 component subunit beta: bkdA2.
  Links 2-Methyl-1-hydroxybutyl-ThPP + Enzyme N6-(lipoyl)lysine and Thiamin diphosphate + [Dihydrolipoyllysine-residue (2-methylpropanoyl)transferase] S-(2-methylbutanoyl)dihydrolipoyllysine. 2-Methyl-1-hydroxybutyl-ThPP + Enzyme N6-(lipoyl)lysine <=> [Dihydrolipoyllysine-residue (2-methylpropanoyl)transferase] S-(2-methylbutanoyl)dihydrolipoyllysine + Thiamin diphosphate (R07604, EC 1.2.4.4). Catalysed by 2-oxoisovalerate dehydrogenase E1 component subunit alpha: bkdA1; 2-oxoisovalerate dehydrogenase E1 component subunit beta: bkdA2.
  [Dihydrolipoyllysine-residue succinyltransferase] S-glutaryldihydrolipoyllysine => Enzyme N6-(dihydrolipoyl)lysine + Glutaryl-CoA. Glutaryl-CoA + Enzyme N6-(dihydrolipoyl)lysine <=> CoA + [Dihydrolipoyllysine-residue succinyltransferase] S-glutaryldihydrolipoyllysine (R02571, EC 2.3.1.61). Catalysed by 2-oxoglutarate dehydrogenase E2 component (dihydrolipoamide succinyltransferase): sucB2 (OV14_0620).
  [Dihydrolipoyllysine-residue succinyltransferase] S-succinyldihydrolipoyllysine => Succinyl-CoA + Enzyme N6-(dihydrolipoyl)lysine. Succinyl-CoA + Enzyme N6-(dihydrolipoyl)lysine <=> CoA + [Dihydrolipoyllysine-residue succinyltransferase] S-succinyldihydrolipoyllysine (R02570, EC 2.3.1.61). Catalysed by 2-oxoglutarate dehydrogenase E2 component (dihydrolipoamide succinyltransferase): sucB2.

Modules complete in this genome
  Glycine cleavage system (M00621)
  Pyruvate oxidation, pyruvate => acetyl-CoA (M00307)
  Lipoic acid biosynthesis, plants and bacteria, octanoyl-ACP => dihydrolipoyl-E2/H (M00881)
